Organism: Bacteroides nordii CL02T12C05. Proteins placed by automatic annotation (unreviewed entries).

Other members. Genes: HMPREF1068_01918 (I9S9C9)

Pathway: protein lipoylation via exogenous pathway (protein modification) in Bacteroides nordii CL02T12C05.
